Steroid degradation - Halobaculum sp. CBA1158
KEGG pathway hacb00984
Organism: Halobaculum sp. CBA1158 (Prokaryotes > Archaea > Methanobacteriota > Halobaculum)
Projected from a reference pathway through KEGG orthologs, so not all of it need apply to this organism.
Class: Metabolism > Xenobiotics biodegradation and metabolism

[Reactions]
3-[(3aS,4S,5R,7aS)-5-Hydroxy-7a-methyl-1-oxooctahydro-1H-inden-4-yl]-3-oxopropanoyl-CoA => Acetyl-CoA + (3aS,4S,5R,7aS)-5-Hydroxy-7a-methyl-1-oxooctahydro-1H-indene-4-carboxyl-CoA. 3-[(3aS,4S,5R,7aS)-5-Hydroxy-7a-methyl-1-oxooctahydro-1H-inden-4-yl]-3-oxopropanoyl-CoA + CoA <=> (3aS,4S,5R,7aS)-5-Hydroxy-7a-methyl-1-oxooctahydro-1H-indene-4-carboxyl-CoA + Acetyl-CoA (R13479, EC 2.3.1.16). Catalysed by acetyl-CoA acyltransferase: Hbl1158_14315.
9-Carboxy-6-methyl-3,7-dioxononanoyl-CoA => Acetyl-CoA + 7-Carboxy-4-methyl-5-oxoheptanoyl-CoA. 9-Carboxy-6-methyl-3,7-dioxononanoyl-CoA + CoA <=> 7-Carboxy-4-methyl-5-oxoheptanoyl-CoA + Acetyl-CoA (R13483, EC 2.3.1.16). Catalysed by acetyl-CoA acyltransferase: Hbl1158_14315.
3,24-Dioxocholest-4-en-26-oyl-CoA => Propanoyl-CoA + 3-Oxochol-4-en-24-oyl-CoA. 3,24-Dioxocholest-4-en-26-oyl-CoA + CoA <=> 3-Oxochol-4-en-24-oyl-CoA + Propanoyl-CoA (R13467, EC 2.3.1.16). Catalysed by acetyl-CoA acyltransferase: Hbl1158_14315.
3,22-Dioxochol-4-en-24-oyl-CoA => Acetyl-CoA + 3-Oxopregnene-20-carboxyl-CoA. 3,22-Dioxochol-4-en-24-oyl-CoA + CoA <=> 3-Oxopregnene-20-carboxyl-CoA + Acetyl-CoA (R13471, EC 2.3.1.16). Catalysed by acetyl-CoA acyltransferase: Hbl1158_14315.
